Nucleotide excision repair - Streptomyces nitrosporeus
KEGG pathway snk03420
Organism: Streptomyces nitrosporeus (Prokaryotes > Bacteria > Actinomycetota > Streptomyces)
Projected from a reference pathway through KEGG orthologs, so not all of it need apply to this organism.
Class: Genetic Information Processing > Replication and repair

Genes:
  mfd (CP967_20515): transcription-repair coupling factor [K03723; EC 5.6.2.4]
  CP967_00670: excinuclease ABC subunit UvrA [K03701]
  uvrA (CP967_26345): excinuclease ABC subunit UvrA [K03701]
  uvrB (CP967_26315): excinuclease ABC subunit UvrB [K03702]
  uvrC (CP967_26355): excinuclease ABC subunit UvrC [K03703]
  CP967_33700: DNA helicase UvrD [K03657; EC 5.6.2.4]
  CP967_11085: ATP-dependent DNA helicase UvrD2 [K03657; EC 5.6.2.4]
  CP967_11105: ATP-dependent helicase [K03657; EC 5.6.2.4]
  pcrA (CP967_12935): DNA helicase PcrA [K03657; EC 5.6.2.4]
  polA (CP967_26110): DNA polymerase I [K02335; EC 2.7.7.7]
  ligA (CP967_03760): NAD-dependent DNA ligase LigA [K01972; EC 6.5.1.2]
  ligA (CP967_09425): NAD-dependent DNA ligase LigA [K01972; EC 6.5.1.2]
  CP967_14760: helicase [K10843; EC 5.6.2.4]
